# Protein homeostasis > ubiquitin-proteasome system > N-degron pathways > Arg/N-degron pathway

Organism: Solanum lycopersicum
Source: MapMan bin assignment (MapMan store resource 539)

Protein homeostasis > ubiquitin-proteasome system > N-degron pathways > Arg/N-degron pathway > N-terminal modification (9):
LOC101243881, LOC101246155, LOC101246476, LOC101247510, LOC101251321, LOC101255406, LOC101258715, LOC101264995, LOC101267102

Protein homeostasis > ubiquitin-proteasome system > N-degron pathways > Arg/N-degron pathway > Arg/N-recognin activities (3):
LOC101262151 LOC101261865 LOC101255129

Identifier: 19.2.1.2
Parent bin: Protein homeostasis > ubiquitin-proteasome system > N-degron pathways
Child terms with annotated genes: Protein homeostasis > ubiquitin-proteasome system > N-degron pathways > Arg/N-degron pathway > N-terminal modification (9); Protein homeostasis > ubiquitin-proteasome system > N-degron pathways > Arg/N-degron pathway > Arg/N-recognin activities (3)
